EMBL GEMs Actinomadura rubrobrunea NBRC 15275: Polyprenyl Metabolism
Organism: Actinomadura rubrobrunea NBRC 15275
5 reactions and 2 genes.
The model file names no subsystems; reactions are grouped by the subsystem or pathway that their identifiers have in BiGG, VMH, KEGG or MetaCyc, so a group may be only a fragment of its pathway.

1. DCPDPS
   Farnesyl diphosphate + 7 Isopentenyl diphosphate → 7 Diphosphate + (E,E,E,E,E,E,E,Z,Z) Decaprenyl diphosphate  (cytosol)

2. UDPDPS2
   Isopentenyl diphosphate + (E,E,E,E,E,E,E,Z,Z) Decaprenyl diphosphate → Diphosphate + Undecaprenyl diphosphate  (cytosol)
   Genes: WP_067914993.1

3. Decaprenyl synthase, EC 2.5.1.91
   Farnesyl diphosphate + 7 Isopentenyl diphosphate → 7 Diphosphate + All trans Decaprenyl diphosphate  (cytosol)

4. Undecaprenyl-diphosphate synthase
   Isopentenyl diphosphate + All trans Decaprenyl diphosphate → Diphosphate + Undecaprenyl diphosphate  (cytosol)
   Genes: WP_067914993.1

5. 2C-methyl-D-erythritol 2,4 cyclodiphosphate dehydratase
   2-C-methyl-D-erythritol 2,4-cyclodiphosphate + H+ → 1-hydroxy-2-methyl-2-(E)-butenyl 4-diphosphate + H2O  (cytosol)
   Genes: WP_067918526.1

Genes: WP_067918526.1, WP_067914993.1